Pathway: Phenylalanine metabolism - Legionella pneumophila Corby
KEGG pathway lpc00360
Organism: Legionella pneumophila Corby (Prokaryotes > Bacteria > other Gammaproteobacteria > Legionella)
Derived from the reference map by orthology, which does not show that the pathway is active here.
Class: Metabolism > Amino acid metabolism

Reactions:
- 4-Hydroxy-2-oxopentanoate => Acetaldehyde. Acetaldehyde + Pyruvate <=> 4-Hydroxy-2-oxopentanoate (R00750, EC 4.1.3.39). Catalysed by 4-hydroxy 2-oxovalerate aldolase: LPC_0455.
- (3S)-3-Hydroxyadipyl-CoA => 3-Oxoadipyl-CoA. (3S)-3-Hydroxyadipyl-CoA + NAD+ <=> 3-Oxoadipyl-CoA + NADH + H+ (R06941, EC 1.1.1.157). Catalysed by 3-hydroxybutyryl-CoA dehydrogenase: LPC_1415.
- Phenylpyruvate <=> L-Phenylalanine. L-Phenylalanine + 2-Oxoglutarate <=> Phenylpyruvate + L-Glutamate (R00694, EC 2.6.1.1, 2.6.1.9). Catalysed by aspartate aminotransferase: aatA (LPC_0093), aspB (LPC_1936); histidinol-phosphate aminotransferase: hisC (LPC_0665), hisC (LPC_1481).
- Phenylpyruvate => 2-Hydroxyphenylacetate. Phenylpyruvate + Oxygen <=> 2-Hydroxyphenylacetate + CO2 (R01372, EC 1.13.11.27). Catalysed by 4-hydroxyphenylpyruvate dioxygenase: hpd (LPC_1747).
- D-Phenylalanine <=> Phenylpyruvate. D-Phenylalanine + 2-Oxoglutarate <=> Phenylpyruvate + D-Glutamate (R01582, EC 2.6.1.21). Catalysed by D-alanine transaminase: ala (LPC_0929).
- 2-Phenylacetamide => Phenylacetic acid. 2-Phenylacetamide + H2O <=> Phenylacetic acid + Ammonia (R02540, EC 3.5.1.4). Catalysed by amidase: LPC_1824, amiC (LPC_3137).
- L-Phenylalanine => 2-Phenylacetamide. L-Phenylalanine + Oxygen <=> 2-Phenylacetamide + CO2 (R00698, EC 1.11.1.21). Catalysed by catalase-peroxidase: katG (LPC_0271), katB (LPC_2090).
- Phenethylamine <=> Phenylacetaldehyde. Phenethylamine + Oxygen + H2O <=> Phenylacetaldehyde + Ammonia + Hydrogen peroxide (R02613, EC 1.4.3.21). Catalysed by primary-amine oxidase: tynA (LPC_3213).
- L-Phenylalanine => L-Tyrosine. Tetrahydrobiopterin + L-Phenylalanine + Oxygen <=> Dihydrobiopterin + L-Tyrosine + H2O (R01795, EC 1.14.16.1). Catalysed by phenylalanine-4-hydroxylase: phhA (LPC_0492).
